Clusters of the STRING functional association network
Organism: Lactiplantibacillus plantarum WCFS1
Each line gives the genes, then the name.

lp_0479, lp_0535, lp_1281, lp_2224, pepF1, lp_2226, mecA, spx3, lp_2229, lp_2230, lp_2260, lp_2261, lp_2262, zapA, lp_2794, lp_3301 -> Mixed, incl. Establishment of competence for transformation, and Thioredoxin-like superfamily
lp_2224, pepF1, lp_2226, mecA, spx3, lp_2229, lp_2230, lp_2260, lp_2261, lp_2262, lp_3301 -> Mixed, incl. Establishment of competence for transformation, and Oligopeptidase F
lp_2224, lp_2226, mecA, spx3, lp_3301 -> Mixed, incl. Toxin biosynthetic process, and Negative regulation of sporulation
rplA, rpsL, rplC, rplD, rplW, rplB, rpsS, rplV, rpsC, rplP, rpmC, rpsQ, rplN, rplX, rplE, rpsH, rplF, rplR, rpsE, rpmD, infA, rpsM, lp_2041, rpsD -> rRNA-binding
lp_0479, lp_0535, lp_1281, zapA, lp_2794 -> Mixed, incl. Calycin, and Ketone catabolic process
rplC, rplW, rplB, rplV, rplP, rpmC, rpsQ, rplN, rplX, rpsH, rplF, rplR, rpsE, rpmD, infA -> rRNA-binding
hbsU, lp_1880, der, cmk, lp_1884, recQ2, lp_1886, lp_1887, rluB, scpB, scpA, lp_1891, xerD, lp_1893, lp_1894 -> Mixed, incl. Chromosome partition, and Vitamin transmembrane transport
rluB, scpB, scpA, lp_1891, xerD, lp_1893, lp_1894 -> Mixed, incl. Chromosome partition, and Pseudouridine synthase, RsuA/RluB/E/F
rplC, rplB, rplV, rplP, rplN, rplX, rplF, rplR, rpsE, infA -> rRNA-binding
rumA, lp_1314, lp_1453, lp_1454, lp_1455, lp_1456, lp_1457, trmB, lp_1724, cah, dus3 -> Mixed, incl. Methyltransferase complex, and TRAM domain
lp_1453, lp_1454, lp_1455, lp_1456, lp_1457, cah -> Mixed, incl. Histidine triad (HIT) protein, and Protein kinase-like domain superfamily
rumA, lp_1314, trmB, lp_1724, dus3 -> Methyltransferase complex, and TRAM domain
comFA, comFC, lp_1023, comEC, comEA, lon, kdtB, lp_2134, lp_2135, typA, suhB, lp_2149, lp_2150, lp_2244, lp_2246, lp_2247, lp_2248, gspE -> Mixed, incl. Establishment of competence for transformation, and Protein transport across the cell outer membrane
comFA, comFC, lp_1023, comEC, comEA, lp_2244, lp_2246, lp_2247, lp_2248, gspE -> Establishment of competence for transformation, and Protein transport across the cell outer membrane
lp_2244, lp_2246, lp_2247, lp_2248, gspE -> Prokaryotic N-terminal methylation site, and Establishment of competence for transformation
lon, kdtB, lp_2134, lp_2135, typA, suhB, lp_2149, lp_2150 -> Mixed, incl. Methyltransferase small domain, and Coenzyme A biosynthesis
lp_0015, proB, proA, lp_0202, serA, serC, cysE, cblB, cbs, dapC, lp_0433, cobB, proC, hom2, thrB, lp_0874, thrA1, gdh, araT1, metH, metK, asd1, lp_1374, metE, lysA, dapB, dapE1, dapA1, dapF, lp_2263, dapD, thrA2, gshA, lp_2330, gshAB, bcaT, hom1, oahS, metA, asd2, cgs, araT2, dapA2, cblA1, thrC, dapE2, cblA2, lp_2889, lp_3283, cblA3 -> Cysteine and methionine metabolism, and Lysine biosynthesis
cysE, cblB, cbs, dapC, hom2, thrB, lp_0874, thrA1, araT1, metH, metK, asd1, lp_1374, metE, lysA, dapB, dapE1, dapA1, dapF, lp_2263, dapD, thrA2, lp_2330, hom1, oahS, metA, asd2, cgs, araT2, dapA2, cblA1, thrC, dapE2, cblA2, lp_2889, lp_3283, cblA3 -> Lysine biosynthesis, and Cysteine and methionine metabolism
hom2, thrB, lp_0874, thrA1, araT1, asd1, lysA, dapB, dapE1, dapA1, dapF, lp_2263, dapD, thrA2, hom1, asd2, araT2, dapA2, thrC, dapE2 -> Lysine biosynthesis
hom2, thrA1, asd1, lysA, dapB, dapA1, dapF, dapD, thrA2, hom1, asd2, dapA2 -> Lysine biosynthesis, and Threonine biosynthetic process
hom2, thrA1, hom1, asd2, dapA2 -> Threonine biosynthesis, and Aspartate kinase
lysA, dapB, dapA1, dapF, dapD -> Lysine biosynthesis
araT1, dapE1, lp_2263, araT2, dapE2 -> Succinyl-diaminopimelate desuccinylase activity, and Aminotransferases, class-I, pyridoxal-phosphate-binding site
cysE, cblB, cbs, dapC, metH, metK, lp_1374, metE, lp_2330, oahS, metA, cgs, cblA1, cblA2, lp_2889, cblA3 -> Cysteine and methionine metabolism
cysE, cblB, cbs, oahS, metA, cgs -> Cysteine metabolic process
dapC, metH, metK, lp_1374, metE -> Homocysteine-binding domain, and Cobalamin-independent methionine synthase MetE, C-terminal/archaeal
lp_0433, cobB, gdh, gshA, gshAB, bcaT -> Mixed, incl. Glutathione biosynthesis, and Valine, leucine and isoleucine biosynthesis
argC1, lp_0488, argC2, argJ, argB, argD, argF, argG, argH, aroD1, aroA, aroB, argR1, trpE, trpG, trpD, trpC, trpF, trpA, trpB, lp_1659, lp_1660, aroI, tyrA, aroE, lp_2036, aroF, lp_2038, hisC, hisE, hisI, hisF, hisA, hisH, hisB, hisD, hisG, hisX, hisK -> Amino-acid biosynthesis, and Phenylalanine, tyrosine and tryptophan biosynthesis
argC1, lp_0488, argC2, argJ, argB, argD, argF, argG, argH, argR1, hisC, hisE, hisI, hisF, hisA, hisH, hisB, hisD, hisG, hisX, hisK -> Histidine metabolism, and Arginine biosynthesis
hisC, hisI, hisF, hisA, hisH, hisB, hisD -> Histidine metabolism
argC1, lp_0488, argC2, argJ, argB, argD -> Arginine biosynthesis
aroD1, aroA, aroB, trpE, trpG, trpD, trpC, trpF, trpA, trpB, lp_1659, lp_1660, aroI, tyrA, aroE, lp_2036, aroF, lp_2038 -> Phenylalanine, tyrosine and tryptophan biosynthesis, and Isochorismatase-like
trpE, trpG, trpD, trpC, trpF, trpA, trpB -> Tryptophan biosynthesis, and Oxo-acid-lyase activity
aroI, tyrA, aroE, lp_2036, aroF, lp_2038 -> Chorismate metabolic process, and Novobiocin biosynthesis
carB, carA, lp_0848, gmk2, guaA, xpt, purK2, lp_1289, lp_1290, ribB, ribA, ribH, folD, gmk1, fhs, pyrR2, pyrAA2, pyrAB2, dfrA, thyA, apt, folC1, pyrP, glyA, oroP, pyrE, pyrF, pyrD, pyrAB, pyrAA, pyrC, pyrB, pyrR1, lp_2710, lp_2712, purD, purH, purN, purM, purF, purL, purQ, purS, purC, purK1, purE, guaB, lp_3251, purB, purA, guaC, folP, folQ, folC2, folE, folK, folB -> Ribonucleoside monophosphate metabolic process, and Pteridine-containing compound metabolic process
carB, carA, lp_0848, gmk2, guaA, xpt, purK2, lp_1289, lp_1290, gmk1, pyrR2, pyrAA2, pyrAB2, apt, pyrP, oroP, pyrE, pyrF, pyrD, pyrAB, pyrAA, pyrC, pyrB, pyrR1, lp_2710, purD, purH, purN, purM, purF, purL, purQ, purS, purC, purK1, purE, guaB, lp_3251, purB, purA, guaC -> Ribonucleoside monophosphate metabolic process, and Nucleobase transport
lp_0848, gmk2, guaA, xpt, purK2, lp_1289, lp_1290, gmk1, apt, lp_2710, purD, purH, purN, purM, purF, purL, purQ, purS, purC, purK1, purE, guaB, lp_3251, purB, purA, guaC -> Purine nucleoside monophosphate metabolic process, and Phosphoribosylaminoimidazole carboxylase activity
guaA, purK2, lp_1289, lp_1290, purD, purH, purN, purM, purF, purL, purQ, purS, purC, purK1, purE, guaB, purB, purA, guaC -> Purine biosynthesis, and GMP reductase complex
purD, purH, purN, purM, purF, purL, purQ, purS, purC, purK1, purE, purB -> De novo IMP biosynthetic process
purD, purH, purN, purM, purF, purL -> De novo IMP biosynthetic process
